Organism: Coffea canephora
Source: MapMan bin assignment (PLAZA 5.0)

Photosystem II (86):
Cc00_g09800, Cc00_g12110, Cc00_g23690, Cc01_g00190, Cc01_g05880, Cc01_g14790, Cc01_g17770, Cc01_g18800, Cc01_g20630, Cc02_g01340, Cc02_g02310, Cc02_g02590, Cc02_g04040, Cc02_g08640, Cc02_g11770, Cc02_g18740, Cc02_g18890, Cc02_g19180, Cc02_g21720, Cc02_g24890, Cc02_g24950, Cc02_g31420, Cc02_g31530, Cc02_g31610, Cc02_g32670,
Cc02_g35200, Cc02_g38860, Cc02_g39980, Cc03_g04300, Cc04_g03020, Cc04_g05150, Cc04_g12070, Cc04_g12360, Cc04_g15550, Cc05_g00840, Cc05_g06070, Cc05_g06750, Cc05_g08640, Cc05_g11580, Cc05_g12140, Cc05_g12720, Cc05_g13490, Cc05_g15930, Cc06_g00240, Cc06_g00310, Cc06_g01460, Cc06_g02340, Cc06_g03360, Cc06_g08290, Cc06_g11950,
Cc06_g13840, Cc06_g23280, Cc06_g23670, Cc07_g00220, Cc07_g02330, Cc07_g05350, Cc07_g06010, Cc07_g09000, Cc07_g11440, Cc07_g12510, Cc07_g14280, Cc07_g16120, Cc08_g01300, Cc08_g05240, Cc08_g11360, Cc09_g03200, Cc09_g03870, Cc09_g09010, Cc09_g09020, Cc09_g09030, Cc09_g09500, Cc09_g10590, Cc09_g10600, Cc10_g00140, Cc10_g00780,
Cc10_g01790, Cc10_g09110, Cc10_g11890, Cc10_g15180, Cc10_g16210, Cc11_g00030, Cc11_g02280, Cc11_g04720, Cc11_g10600, Cc11_g16230, Cc11_g16390

Cytochrome b6/f complex (11):
Cc01_g15140 Cc02_g17920 Cc02_g18220 Cc04_g06110 Cc05_g05920 Cc05_g12670 Cc07_g01330 Cc07_g19080 Cc07_g19620 Cc10_g10330 Cc11_g13930

Cytb6/f to PS-I electron carriers (2):
Cc10_g01080, Cc09_g06180

Photosystem I (20):
Cc04_g03050, Cc06_g12480, Cc01_g15890, Cc10_g12590, Cc02_g35130, Cc00_g04840, Cc06_g09380, Cc01_g00990, Cc03_g03590, Cc10_g04190, Cc09_g06610, Cc09_g02010, Cc01_g08780, Cc01_g17500, Cc11_g16910, Cc07_g02300, Cc09_g04620, Cc04_g16410, Cc05_g09930, Cc09_g08490

Linear electron flow (10):
Cc01_g09120 Cc01_g09130 Cc02_g09630 Cc02_g17970 Cc02_g22810 Cc02_g39150 Cc03_g03810 Cc07_g10820 Cc08_g02510 Cc11_g15110

Cyclic electron flow (2):
Cc03_g06030, Cc08_g13730

Chlororespiration (32):
Cc01_g15720, Cc07_g15630, Cc10_g13680, Cc11_g11280, Cc08_g01260, Cc09_g06020, Cc01_g10720, Cc01_g08950, Cc04_g16320, Cc11_g12760, Cc05_g03630, Cc06_g22880, Cc06_g07520, Cc09_g01070, Cc05_g13240, Cc00_g20670, Cc00_g24160, Cc11_g17290, Cc00_g03040, Cc08_g16100, Cc04_g02750, Cc05_g13170, Cc07_g04240, Cc07_g09880, Cc07_g18480,
Cc11_g08270, Cc01_g00200, Cc06_g22890, Cc02_g08380, Cc04_g05100, Cc09_g06040, Cc01_g20400

ATP synthase complex (9):
Cc05_g08340, Cc02_g17080, Cc05_g08350, Cc10_g06080, Cc08_g00530, Cc02_g17090, Cc05_g13860, Cc07_g03730, Cc09_g01650

MapMan bin: Photosynthesis > photophosphorylation
Identifier: 1.1
Parent bin: Photosynthesis
Child terms with annotated genes: Photosynthesis > photophosphorylation > photosystem II (86); Photosynthesis > photophosphorylation > cytochrome b6/f complex (11); Photosynthesis > photophosphorylation > Cytb6/f to PS-I electron carriers (2); Photosynthesis > photophosphorylation > photosystem I (20); Photosynthesis > photophosphorylation > linear electron flow (10); Photosynthesis > photophosphorylation > cyclic electron flow (2); Photosynthesis > photophosphorylation > chlororespiration (32); Photosynthesis > photophosphorylation > ATP synthase complex (9)
